One subsystem of AGORA2 Brachyspira aalborgi PC3939II, a genome-scale metabolic model of Brachyspira aalborgi PC3939II, version 2.01: 13 reactions and 7 genes.

1. 1-deoxy-D-xylulose 5-phosphate synthase, EC 4.1.3.37
   Glyceraldehyde 3-phosphate + H+ + Pyruvate -> CO2 + 1-deoxy-D-xylulose 5-phosphate  (cytosol)
   Genes: Brachyspira_aalborgi_PC3939II__.RAST.CDS.964

2. 1-deoxy-D-xylulose reductoisomerase, reversible, EC 1.1.1.267
   1-deoxy-D-xylulose 5-phosphate + H+ + NADPH <-> 2-C-methyl-D-erythritol 4-phosphate + NADP+  (cytosol)
   Genes: Brachyspira_aalborgi_PC3939II__.RAST.CDS.1363

3. 2-C-methyl-D-erythritol 4-phosphate cytidylyltransferase, EC 2.7.7.60
   2-C-methyl-D-erythritol 4-phosphate + CTP + H+ -> 4-(cytidine 5-diphospho)-2-C-methyl-D-erythritol + Diphosphate  (cytosol)
   Genes: Brachyspira_aalborgi_PC3939II__.RAST.CDS.2099

4. 4-(cytidine 5-diphospho)-2-C-methyl-D-erythritol kinase, EC 2.7.1.148
   4-(cytidine 5-diphospho)-2-C-methyl-D-erythritol + ATP -> 2-phospho-4-(cytidine 5-diphospho)-2-C-methyl-D-erythritol + ADP + H+  (cytosol)
   Genes: Brachyspira_aalborgi_PC3939II__.RAST.CDS.322

5. 2-C-methyl-D-erythritol 2,4-cyclodiphosphate synthase, EC 4.6.1.12
   2-phospho-4-(cytidine 5-diphospho)-2-C-methyl-D-erythritol -> 2-C-methyl-D-erythritol 2,4-cyclodiphosphate + CMP  (cytosol)
   Genes: Brachyspira_aalborgi_PC3939II__.RAST.CDS.1225

6. 2C-methyl-D-erythritol 2,4 cyclodiphosphate dehydratase, EC 1.17.7.1
   2-C-methyl-D-erythritol 2,4-cyclodiphosphate + NADH -> 1-hydroxy-2-methyl-2-(E)-butenyl 4-diphosphate + H2O + NAD+  (cytosol)
   Genes: Brachyspira_aalborgi_PC3939II__.RAST.CDS.2191

7. 1-hydroxy-2-methyl-2-(E)-butenyl 4-diphosphate reductase (dmpp), EC 1.17.1.2
   1-hydroxy-2-methyl-2-(E)-butenyl 4-diphosphate + H+ + NADH -> Dimethylallyl diphosphate + H2O + NAD+  (cytosol)
   Genes: Brachyspira_aalborgi_PC3939II__.RAST.CDS.797

8. 4-hydroxy-3-methylbut-2-enyl diphosphate reductase (NADP), reversible, EC 1.17.1.2
   1-hydroxy-2-methyl-2-(E)-butenyl 4-diphosphate + H+ + NADPH <-> Dimethylallyl diphosphate + H2O + NADP+  (cytosol)
   Genes: Brachyspira_aalborgi_PC3939II__.RAST.CDS.797

9. 1-hydroxy-2-methyl-2-(E)-butenyl 4-diphosphate reductase (ipdp), EC 1.17.1.2
   1-hydroxy-2-methyl-2-(E)-butenyl 4-diphosphate + H+ + NADH -> H2O + Isopentenyl diphosphate + NAD+  (cytosol)
   Genes: Brachyspira_aalborgi_PC3939II__.RAST.CDS.797

10. all-trans-Heptaprenyltransferase, EC 2.5.1.90
   all-trans-Heptaprenyl diphosphate + Isopentenyl diphosphate -> all-trans-Octaprenyl diphosphate + Diphosphate  (cytosol)

11. trans-hexaprenyltranstransferase, EC 2.5.1.30
   all-trans-Hexaprenyl diphosphate + Isopentenyl diphosphate -> all-trans-Heptaprenyl diphosphate + Diphosphate  (cytosol)

12. Hexaprenyl-pyrophosphate-synthase, EC 2.5.1.83
   Farnesyl diphosphate + 3 Isopentenyl diphosphate -> all-trans-Hexaprenyl diphosphate + 3 Diphosphate  (cytosol)

13. isopentenyl-diphosphateNAD(P)+ oxidoreductase, EC 1.17.1.2
   1-hydroxy-2-methyl-2-(E)-butenyl 4-diphosphate + H+ + NADPH -> H2O + Isopentenyl diphosphate + NADP+  (cytosol)
   Genes: Brachyspira_aalborgi_PC3939II__.RAST.CDS.797

Genes: Brachyspira_aalborgi_PC3939II__.RAST.CDS.322, Brachyspira_aalborgi_PC3939II__.RAST.CDS.797, Brachyspira_aalborgi_PC3939II__.RAST.CDS.1363, Brachyspira_aalborgi_PC3939II__.RAST.CDS.964, Brachyspira_aalborgi_PC3939II__.RAST.CDS.2191, Brachyspira_aalborgi_PC3939II__.RAST.CDS.1225, Brachyspira_aalborgi_PC3939II__.RAST.CDS.2099

Subsystem: Terpenoid backbone biosynthesis